# Porphyrin metabolism - Methylosinus trichosporium
KEGG pathway mtw00860
Organism: Methylosinus trichosporium (Prokaryotes > Bacteria > Alphaproteobacteria > Methylosinus)
The steps and any description are KEGG's general ones. This genome's genes are matched to them by orthology.
Class: Metabolism > Metabolism of cofactors and vitamins

Porphyrins are a group of chemical compounds with the backbone ring structure consisting of four linked pyrrole units. Metal complexes of porphyrins, as well as those of corrinoids with the one-carbon shorter ring structure, play important biological roles. They include iron-containing heme, magnesium-containing chlorophyll, nickel-containing coenzyme F430 and cobalt-containing cobamide (such as vitamin B12 coenzyme) as shown in this map.

Cobalamin biosynthesis, cobyrinate a,c-diamide => cobalamin (module M00122, partly present):
Step 1: Cob(II)yrinate a,c diamide => Adenosyl cobyrinate a,c diamide. 2 ATP + 2 Cob(II)yrinate a,c diamide + [Reduced NADPH---hemoprotein reductase] <=> 2 Triphosphate + 2 Adenosyl cobyrinate a,c diamide + [Oxidized NADPH---hemoprotein reductase] (R12184, EC 2.5.1.17). Catalysed by cob(I)alamin adenosyltransferase: CQW49_06565; cob(I)alamin adenosyltransferase: cobO (CQW49_17855).
Step 2: Adenosyl cobyrinate a,c diamide => Adenosyl cobyrinate hexaamide. Adenosyl cobyrinate a,c diamide + 4 L-Glutamine + 4 ATP + 4 H2O <=> Adenosyl cobyrinate hexaamide + 4 L-Glutamate + 4 Orthophosphate + 4 ADP (R05225, EC 6.3.5.10). Catalysed by adenosylcobyric acid synthase: CQW49_02440.
Step 3: Adenosyl cobyrinate hexaamide => Adenosyl cobinamide. ATP + Adenosyl cobyrinate hexaamide + (R)-1-Aminopropan-2-ol <=> ADP + Orthophosphate + Adenosyl cobinamide (R07302, EC 6.3.1.10). Catalysed by cobalamin biosynthesis protein CobC: CQW49_02450; adenosylcobinamide-phosphate synthase: cobD (CQW49_02445).
Step 4: Adenosyl cobinamide => Adenosyl cobinamide phosphate. Adenosyl cobinamide + ATP <=> Adenosyl cobinamide phosphate + ADP (R05221, EC 2.7.1.156). Catalysed by adenosylcobinamide kinase / adenosylcobinamide-phosphate guanylyltransferase: CQW49_02455. Alternatively: Adenosyl cobinamide + GTP <=> Adenosyl cobinamide phosphate + GDP (R06558, EC 2.7.1.156). Catalysed by adenosylcobinamide kinase / adenosylcobinamide-phosphate guanylyltransferase: CQW49_02455.
  Alternative to steps 3-4: Adenosyl cobyrinate hexaamide => Adenosyl cobinamide phosphate. Adenosyl cobyrinate hexaamide + D-1-Aminopropan-2-ol O-phosphate + ATP <=> Adenosyl cobinamide phosphate + ADP + Orthophosphate (R06529, EC 6.3.1.10). Catalysed by cobalamin biosynthesis protein CobC: CQW49_02450; adenosylcobinamide-phosphate synthase: cobD.
Step 5: Adenosyl cobinamide phosphate => Adenosine-GDP-cobinamide. Adenosyl cobinamide phosphate + GTP <=> Adenosine-GDP-cobinamide + Diphosphate (R05222, EC 2.7.7.62). Catalysed by adenosylcobinamide kinase / adenosylcobinamide-phosphate guanylyltransferase: CQW49_02455.
Step 6: New starting compound: Dimethylbenzimidazole => N1-(5-Phospho-alpha-D-ribosyl)-5,6-dimethylbenzimidazole. Nicotinate D-ribonucleotide + Dimethylbenzimidazole <=> Nicotinate + N1-(5-Phospho-alpha-D-ribosyl)-5,6-dimethylbenzimidazole + H+ (R04148, EC 2.4.2.21). Catalysed by nicotinate-nucleotide--dimethylbenzimidazole phosphoribosyltransferase: cobT (CQW49_02435).
Step 7: N1-(5-Phospho-alpha-D-ribosyl)-5,6-dimethylbenzimidazole => alpha-Ribazole. Reaction R04594. No gene is listed for this step.
Step 8: Adenosine-GDP-cobinamide + alpha-Ribazole => Cobamide coenzyme. Cobamide coenzyme + GMP <=> Adenosine-GDP-cobinamide + alpha-Ribazole (R05223, EC 2.7.8.26). Catalysed by adenosylcobinamide-GDP ribazoletransferase: cobS (CQW49_08875).

Heme biosynthesis, plants and bacteria, glutamate => heme (module M00121, partly present):
Step 1: L-Glutamate => L-Glutamyl-tRNA(Glu). tRNA(Glu) + L-Glutamate + ATP <=> L-Glutamyl-tRNA(Glu) + Diphosphate + AMP (R05578, EC 6.1.1.17). Catalysed by glutamyl-tRNA synthetase: CQW49_04745, CQW49_09015.
Step 2: L-Glutamyl-tRNA(Glu) => (S)-4-Amino-5-oxopentanoate. Reaction R04109. No gene is listed for this step.
Step 3: (S)-4-Amino-5-oxopentanoate => 5-Aminolevulinate. Reaction R02272. No gene is listed for this step.
Step 4: 5-Aminolevulinate => Porphobilinogen. 2 5-Aminolevulinate <=> Porphobilinogen + 2 H2O (R00036, EC 4.2.1.24). Catalysed by porphobilinogen synthase: CQW49_01135.
Step 5: Porphobilinogen => Hydroxymethylbilane. 4 Porphobilinogen + H2O <=> Hydroxymethylbilane + 4 Ammonia (R00084, EC 2.5.1.61). Catalysed by hydroxymethylbilane synthase: CQW49_06515.
Step 6: Hydroxymethylbilane => Uroporphyrinogen III. Hydroxymethylbilane <=> Uroporphyrinogen III + H2O (R03165, EC 4.2.1.75). Catalysed by uroporphyrinogen-III synthase: CQW49_06510.
Step 7: Uroporphyrinogen III => Coproporphyrinogen III. Uroporphyrinogen III <=> Coproporphyrinogen III + 4 CO2 (R03197, EC 4.1.1.37). Catalysed by uroporphyrinogen decarboxylase: CQW49_12785.
Step 8: Coproporphyrinogen III => Protoporphyrinogen IX. Coproporphyrinogen III + 2 S-Adenosyl-L-methionine <=> Protoporphyrinogen IX + 2 CO2 + 2 L-Methionine + 2 5'-Deoxyadenosine (R06895, EC 1.3.98.3). Catalysed by oxygen-independent coproporphyrinogen III oxidase: hemN (CQW49_06290).
Step 9: Protoporphyrinogen IX => Protoporphyrin. Protoporphyrinogen IX + 3 Acceptor <=> Protoporphyrin + 3 Reduced acceptor (R12605, EC 1.3.99.-). Catalysed by protoporphyrinogen IX oxidase: CQW49_12780, CQW49_12990.
Step 10: Protoporphyrin => Heme. Protoporphyrin + Fe2+ <=> Heme + 2 H+ (R00310, EC 4.98.1.1). Catalysed by protoporphyrin/coproporphyrin ferrochelatase: CQW49_13530.

Siroheme biosynthesis, glutamyl-tRNA => siroheme (module M00846, partly present):
Step 1: L-Glutamyl-tRNA(Glu) => (S)-4-Amino-5-oxopentanoate. Reaction R04109. No gene is listed for this step.
Step 2: (S)-4-Amino-5-oxopentanoate => 5-Aminolevulinate. Reaction R02272. No gene is listed for this step.
Step 3: 5-Aminolevulinate => Porphobilinogen. Reaction R00036 (CQW49_01135), as in step 4 of module M00121.
Step 4: Porphobilinogen => Hydroxymethylbilane. Reaction R00084 (CQW49_06515), as in step 5 of module M00121.
Step 5: Hydroxymethylbilane => Uroporphyrinogen III. Reaction R03165 (CQW49_06510), as in step 6 of module M00121.
Step 6: Uroporphyrinogen III => Precorrin 2. 2 S-Adenosyl-L-methionine + Uroporphyrinogen III <=> 2 S-Adenosyl-L-homocysteine + Precorrin 2 (R03194, EC 2.1.1.107). Catalysed by uroporphyrin-III C-methyltransferase / precorrin-2 dehydrogenase / sirohydrochlorin ferrochelatase: cobA (CQW49_21195).
Step 7: Precorrin 2 => Sirohydrochlorin. Precorrin 2 + NAD+ <=> Sirohydrochlorin + NADH + H+ (R03947, EC 1.3.1.76). Catalysed by uroporphyrin-III C-methyltransferase / precorrin-2 dehydrogenase / sirohydrochlorin ferrochelatase: cobA.
Step 8: Sirohydrochlorin => Siroheme. Siroheme + 2 H+ <=> Fe2+ + Sirohydrochlorin (R02864, EC 4.99.1.4). Catalysed by uroporphyrin-III C-methyltransferase / precorrin-2 dehydrogenase / sirohydrochlorin ferrochelatase: cobA.

Further reactions:
  Cobalt-precorrin 4 => Cobalt-precorrin 5A. Cobalt-precorrin 4 + S-Adenosyl-L-methionine <=> Cobalt-precorrin 5A + S-Adenosyl-L-homocysteine (R05810, EC 2.1.1.271). Catalysed by precorrin-4/cobalt-precorrin-4 C11-methyltransferase: cobM (CQW49_09620).
  Cobalt-precorrin 5A => Cobalt-precorrin 5B. Cobalt-precorrin 5A + H2O <=> Cobalt-precorrin 5B + Acetaldehyde (R07772, EC 3.7.1.12). Catalysed by cobalt-precorrin 5A hydrolase: CQW49_09615.
  Cobyrinate => Cob(II)yrinate a,c diamide. Cobyrinate + 2 L-Glutamine + 2 ATP + 2 H2O <=> Cob(II)yrinate a,c diamide + 2 L-Glutamate + 2 ADP + 2 Orthophosphate (R05815, EC 6.3.5.11). Catalysed by cobyrinic acid a,c-diamide synthase: CQW49_09625.
  Precorrin 3A => Precorrin 3B. Precorrin 3A + Oxygen + NADH + H+ <=> Precorrin 3B + NAD+ + H2O (R05217, EC 1.14.13.83). Catalysed by precorrin-3B synthase: CQW49_09585.
  Precorrin 4 => Precorrin 5. S-Adenosyl-L-methionine + Precorrin 4 <=> S-Adenosyl-L-homocysteine + Precorrin 5 (R05181, EC 2.1.1.133). Catalysed by precorrin-4/cobalt-precorrin-4 C11-methyltransferase: cobM.
  Precorrin 5 => Precorrin 6X. Precorrin 6X + Acetate + S-Adenosyl-L-homocysteine <=> Precorrin 5 + S-Adenosyl-L-methionine + H2O (R05219, EC 2.1.1.152). Catalysed by precorrin-6A synthase: CQW49_09630.
  Hydrogenobyrinate => Hydrogenobyrinate a,c diamide. Hydrogenobyrinate + 2 L-Glutamine + 2 ATP + 2 H2O <=> Hydrogenobyrinate a,c diamide + 2 Orthophosphate + 2 L-Glutamate + 2 ADP (R05224, EC 6.3.5.9). Catalysed by cobyrinic acid a,c-diamide synthase: CQW49_09625.
  Hydrogenobyrinate a,c diamide => Cob(II)yrinate a,c diamide. Hydrogenobyrinate a,c diamide + Cobalt ion + ATP + H2O <=> Cob(II)yrinate a,c diamide + Orthophosphate + ADP + H+ (R05227, EC 6.6.1.2). Catalysed by cobaltochelatase CobN: CQW49_17850; cobaltochelatase CobS: cobS (CQW49_09040); cobaltochelatase CobT: cobT (CQW49_10210).
  Coproporphyrin III => Fe-coproporphyrin III. Fe-coproporphyrin III + 2 H+ <=> Coproporphyrin III + Fe2+ (R11329, EC 4.99.1.9). Catalysed by protoporphyrin/coproporphyrin ferrochelatase: CQW49_13530.
  Glycine => 5-Aminolevulinate. Succinyl-CoA + Glycine <=> 5-Aminolevulinate + CoA + CO2 (R00830, EC 2.3.1.37). Catalysed by 5-aminolevulinate synthase: hemA (CQW49_19185).
  Cob(I)yrinate a,c diamide => Adenosyl cobyrinate a,c diamide. Cob(I)yrinate a,c diamide + ATP <=> Adenosyl cobyrinate a,c diamide + Triphosphate (R05220, EC 2.5.1.17). Catalysed by cob(I)alamin adenosyltransferase: CQW49_06565; cob(I)alamin adenosyltransferase: cobO.
  Uroporphyrinogen I => Coproporphyrinogen I. Uroporphyrinogen I <=> Coproporphyrinogen I + 4 CO2 (R04972, EC 4.1.1.37). Catalysed by uroporphyrinogen decarboxylase: CQW49_12785.
  Fe2+ => Fe3+. Oxygen + 4 Fe2+ + 4 H+ <=> 4 Fe3+ + 2 H2O (R00078, EC 1.16.3.1). Catalysed by bacterioferritin: bfr (CQW49_16015).
  Heme => Heme O. Heme + H2O + trans,trans-Farnesyl diphosphate <=> Heme O + Diphosphate (R07411, EC 2.5.1.141). Catalysed by heme o synthase: CQW49_10035.
  Heme O => Heme A. Heme O + H2O + 2 Acceptor <=> Heme A + 2 Reduced acceptor (R07412, EC 1.17.99.9). Catalysed by heme a synthase: CQW49_20050.
  Cob(I)alamin => Cobamide coenzyme. ATP + Cob(I)alamin <=> Triphosphate + Cobamide coenzyme (R01492, EC 2.5.1.17). Catalysed by cob(I)alamin adenosyltransferase: CQW49_06565; cob(I)alamin adenosyltransferase: cobO.
  Cobinamide => Adenosyl cobinamide. ATP + Cobinamide <=> Triphosphate + Adenosyl cobinamide (R07268, EC 2.5.1.17). Catalysed by cob(I)alamin adenosyltransferase: CQW49_06565; cob(I)alamin adenosyltransferase: cobO.

Compounds on the reference map, across all species:
L-Glutamate; Heme; Glycine; L-Threonine; Cobamide coenzyme; 5-Aminolevulinate; Bilirubin; Biliverdin; Cytochrome c; Cob(II)alamin; Siroheme; Cob(I)alamin; Porphobilinogen; Aquacob(III)alamin; Hydroxymethylbilane; Uroporphyrinogen III; Protoporphyrinogen IX; Hemoglobin; Chlorophyllide; Protoporphyrin; Precorrin 2; Uroporphyrin III; 4,5-Dioxopentanoate; Cyanocobalamin; Protochlorophyllide; L-Glutamyl-tRNA(Glu); Transferrin[Fe(II)]2; Dimethylbenzimidazole; Transferrin[Fe(III)]2; (R)-1-Aminopropan-2-ol; Coproporphyrinogen III; Aminoimidazole ribotide; Magnesium protoporphyrin; (S)-4-Amino-5-oxopentanoate; D-1-Aminopropan-2-ol O-phosphate; Magnesium protoporphyrin monomethyl ester; N1-(5-Phospho-alpha-D-ribosyl)-5,6-dimethylbenzimidazole; Chlorophyll a; Chlorophyll b; Uroporphyrinogen I; Uroporphyrin I; Coproporphyrinogen I; Coproporphyrin I; Coproporphyrin III; Precorrin 3A; Cobyrinate; Cobinamide; alpha-Ribazole; Coenzyme F430; Sirohydrochlorin; Apoferritin; Apotransferrin; Oxyhemoglobin; Myoglobin; Cytochrome a; Catalase; Peroxidase; (3Z)-Phycocyanobilin; Bilirubin beta-diglucuronide; L-Urobilinogen; I-Urobilinogen; D-Urobilinogen; L-Urobilin; Urobilin; D-Urobilin; Pheophytin a; Bacteriopheophytin; (3Z)-Phycoerythrobilin; (3Z)-Phytochromobilin; Precorrin 6Y; Precorrin 6X; Hydrogenobyrinate; Precorrin 3B; Precorrin 4; Precorrin 8X; Precorrin 5; Hydrogenobyrinate a,c diamide; Cob(II)yrinate a,c diamide; Cob(I)yrinate a,c diamide; Adenosyl cobyrinate a,c diamide; Adenosyl cobyrinate hexaamide; Adenosyl cobinamide; Adenosyl cobinamide phosphate; Adenosine-GDP-cobinamide; Bacteriochlorophyll a; Bacteriochlorophyll b; Cobalt-sirohydrochlorin; Cobalt-precorrin 4; Cobalt-precorrin 6; Cobalt-dihydro-precorrin 6; Cobalt-precorrin 8; 15,16-Dihydrobiliverdin; 13(1)-Hydroxy-magnesium-protoporphyrin IX 13-monomethyl ester; 13(1)-Oxo-magnesium-protoporphyrin IX 13-monomethyl ester; Divinylprotochlorophyllide; Divinyl chlorophyllide a; Divinylchlorophyll a; Zn-Bacteriochlorophyll a; L-Threonine O-3-phosphate; Fe2+; Fe3+; Heme A; Heme O; Cobalt-precorrin 5A; Cobalt-precorrin 5B; Cobalt-precorrin 7; 7(1)-Hydroxychlorophyllide a; Chlorophyllide b; Cobalt-factor III; Pheophorbide a; Red chlorophyll catabolite; Pyropheophorbide a; Primary fluorescent chlorophyll catabolite; 7(1)-Hydroxychlorophyll a; 3-Vinylbacteriochlorophyllide a; 3-Hydroxyethylbacteriochlorophyllide a; 3-Hydroxyethylchlorophyllide a; Bacteriochlorophyllide a; Bacteriochlorophyllide b; 8-Ethyl-12-methyl-3-vinylbacteriochlorophyllide d; Bacteriochlorophyllide d; Bacteriochlorophyllide c; Bacteriochlorophyll d; Bacteriochlorophyll c; Ferritin; 5-Oxo-delta-bilirubin; Geranylgeranyl bacteriochlorophyllide a; Fe-coproporphyrin III; 8,12-Diethyl-3-vinylbacteriochlorophyllide d; 12-Ethyl-8-propyl-3-vinylbacteriochlorophyllide d; 12-Ethyl-8-isobutyl-3-vinylbacteriochlorophyllide d; 8-Ethyl-12-methylbacteriochlorophyllide d; 8,12-Diethylbacteriochlorophyllide d; 12-Ethyl-8-propylbacteriochlorophyllide d; 12-Ethyl-8-isobutylbacteriochlorophyllide d; Geranylgeranyl bacteriochlorophyllide b; Nickel-sirohydrochlorin; Nickel-sirohydrochlorin a,c-diamide; 15,17(3)-Seco-F430-17(3)-acid; Bacteriochlorophyllide e; Biliverdin-IX-delta; Biliverdin-IX-beta; 5-Hydroxybenzimidazole; 12,18-Didecarboxysiroheme; Dihydro-heme d1; Heme d1; 5-Methoxybenzimidazole; 5-Methoxy-6-methylbenzimidazole

Related pathways:
  Purine metabolism; Alanine, aspartate and glutamate metabolism; Glycine, serine and threonine metabolism; Riboflavin metabolism
